Streptomycin biosynthesis - Oceanobacillus oncorhynchi
KEGG pathway oon00521
Organism: Oceanobacillus oncorhynchi (Prokaryotes > Bacteria > Bacilli > Oceanobacillus)
Projected from a reference pathway through KEGG orthologs, so not all of it need apply to this organism.
Class: Metabolism > Biosynthesis of other secondary metabolites

Streptomycin is an aminocyclitol-aminoglycoside antibiotic produced by Streptomyces griseus. Streptomycin consists of aminocyclitol (streptidine), 6-deoxyhexose (streptose), and N-methyl-L-glucosamine moieties, which are formed by independent biosynthetic pathways. All of the moieties are derived from D-glucose. The streptidine moiety is synthesized via myo-inositol, which is then oxidized at C-1 and transaminated to give scyllo-inosamine. After phosphorylation, the compound is transamidinated by arginine. The same procedure is repeated at the C-3 position. The streptose moiety is made from D-glucose via a dTDP-glucose pathway. The exact biosynthetic route for the N-methyl-L-glucosamine moiety is unknown, though the biosynthetic gene cluster have been proposed.

dTDP-L-Rha biosynthesis, Glc-1P => dTDP-L-Rha (module M00793, partly present):
1. D-Glucose 1-phosphate => dTDP-glucose. dTTP + D-Glucose 1-phosphate <=> Diphosphate + dTDP-glucose (R02328, EC 2.7.7.24). Catalysed by glucose-1-phosphate thymidylyltransferase: rfbA (NP440_17320).
2. dTDP-glucose => dTDP-4-oxo-6-deoxy-D-glucose. dTDP-glucose <=> dTDP-4-oxo-6-deoxy-D-glucose + H2O (R06513, EC 4.2.1.46). Catalysed by dTDP-glucose 4,6-dehydratase: rfbB (NP440_17315).
3. dTDP-4-oxo-6-deoxy-D-glucose => dTDP-4-dehydro-beta-L-rhamnose. Reaction R06514. No gene is listed for this step.
4. dTDP-4-dehydro-beta-L-rhamnose => dTDP-L-rhamnose. Reaction R02777. No gene is listed for this step.

Further reactions:
* D-Glucose 1-phosphate <=> D-Glucose 6-phosphate (R08639, EC 5.4.2.2). Catalysed by phosphoglucomutase: NP440_03130.
* 1D-myo-Inositol 3-phosphate => myo-Inositol. 1D-myo-Inositol 3-phosphate + H2O <=> myo-Inositol + Orthophosphate (R01187, EC 3.1.3.25). Catalysed by myo-inositol-1(or 4)-monophosphatase: NP440_15500, NP440_03545.
* myo-Inositol => 2,4,6/3,5-Pentahydroxycyclohexanone. myo-Inositol + NAD+ <=> 2,4,6/3,5-Pentahydroxycyclohexanone + NADH + H+ (R01183, EC 1.1.1.18). Catalysed by myo-inositol 2-dehydrogenase / D-chiro-inositol 1-dehydrogenase: iolG (NP440_03675), NP440_03725, iolG (NP440_03735), NP440_03780, NP440_03815.
* D-Glucose => D-Glucose 6-phosphate. ATP + D-Glucose <=> ADP + D-Glucose 6-phosphate (R00299, EC 2.7.1.2). Catalysed by glucokinase: NP440_14010.

Compounds on the reference map, across all species:
D-Glucose; D-Glucose 6-phosphate; D-Glucose 1-phosphate; myo-Inositol; Streptomycin; dTDP-4-dehydro-beta-L-rhamnose; 2,4,6/3,5-Pentahydroxycyclohexanone; dTDP-glucose; Streptidine 6-phosphate; Streptomycin 6-phosphate; 1-Amino-1-deoxy-scyllo-inositol; Dihydrostreptomycin 6-phosphate; 1-Amino-1-deoxy-scyllo-inositol 4-phosphate; 1-Guanidino-1-deoxy-scyllo-inositol 4-phosphate; 1D-1-Guanidino-3-amino-1,3-dideoxy-scyllo-inositol; dTDP-L-rhamnose; dTDP-L-dihydrostreptose; 1D-myo-Inositol 3-phosphate; 1-Guanidino-1-deoxy-scyllo-inositol; 1D-1-Guanidino-1-deoxy-3-dehydro-scyllo-inositol; O-(1->4)-alpha-L-Dihydrostreptosyl-streptidine 6-phosphate; NDP-N-methyl-L-glucosamine; N1-Amidinostreptamine 6-phosphate; dTDP-4-oxo-6-deoxy-D-glucose

Related pathways:
* Polyketide sugar unit biosynthesis
